Organism: Blastomyces percursus. Proteins placed by automatic annotation (unreviewed entries).

Sub-pathway: L-glutamate from 2-oxoglutarate and L-glutamine (NAD(+) route)
Step 1 of 1: glutamate synthase (NADH) (EC 1.4.1.14). Genes: ACJ73_01704 (A0A1J9QEK9)
  2 L-glutamate + NAD(+) = L-glutamine + 2-oxoglutarate + NADH + H(+) [RHEA:13753]

Pathway: L-glutamate biosynthesis via GLT pathway (amino-acid biosynthesis) in Blastomyces percursus.
